Glycerol degradation via glycerol kinase pathway in Fusarium odoratissimum

Class: Polyol metabolism. Proteins placed by automatic annotation (unreviewed entries).

Other members. Genes: FOC4_g10010005 (N1S1G1)
